Organism: Enterobacter cloacae subsp. cloacae ATCC 13047. Proteins placed by automatic annotation (unreviewed entries).

Sub-pathway: KDO(2)-lipid A from CMP-3-deoxy-D-manno-octulosonate and lipid IV(A)
Step 3 of 4: Kdo2-lipid IVA acyltransferase (EC 2.3.1.241). Genes: lpxL (ECL_01881, A0A0H3CIG6), lpxL (ECL_02585, A0A0H3CNJ6)
  an alpha-Kdo-(2->4)-alpha-Kdo-(2->6)-lipid IVA + a fatty acyl-[ACP] = an alpha-Kdo-(2->4)-alpha-Kdo-(2->6)-(acyl)-lipid IVA + holo-[ACP] [RHEA:69396]
Step 4 of 4: acyl-Kdo2-lipid IVA acyltransferase (EC 2.3.1.243). Genes: lpxM (ECL_01443, A0A0H3CKD2)
  an alpha-Kdo-(2->4)-alpha-Kdo-(2->6)-(acyl)-lipid IVA + a fatty acyl-[ACP] = an alpha-Kdo-(2->4)-alpha-Kdo-(2->6)-lipid A + holo-[ACP] [RHEA:69400]

Not placed at a step:
Other members. Genes: acpP (ECL_02542, A0A0H3CKE5)

Pathway: KDO(2)-lipid A biosynthesis (glycolipid biosynthesis) in Enterobacter cloacae subsp. cloacae ATCC 13047.
